Organism: Erwinia billingiae Eb661. Proteins placed by automatic annotation (unreviewed entries).

Sub-pathway: sulfite from sulfate
Step 1 of 3: sulfate adenylyltransferase (EC 2.7.7.4). Genes: cysN (EbC_35320, D8MW56), cysD (EbC_35330, D8MW57)
  sulfate + ATP + H(+) = adenosine 5'-phosphosulfate + diphosphate [RHEA:18133]
Step 2 of 3: adenylyl-sulfate kinase (EC 2.7.1.25). Genes: cysC (EbC_35310, D8MW55)
  adenosine 5'-phosphosulfate + ATP = 3'-phosphoadenylyl sulfate + ADP + H(+) [RHEA:24152]
Step 3 of 3: phosphoadenylyl-sulfate reductase (thioredoxin) (EC 1.8.4.8). Genes: cysH (EbC_35370, D8MW61)
  [thioredoxin]-disulfide + sulfite + adenosine 3',5'-bisphosphate + 2 H(+) = [thioredoxin]-dithiol + 3'-phosphoadenylyl sulfate [RHEA:11724]

Sub-pathway: hydrogen sulfide from sulfite (NADPH route)
Step 1 of 1: assimilatory sulfite reductase (NADPH) (EC 1.8.1.2). Genes: cysI (EbC_35380, D8MW62), cysJ (EbC_35390, D8MW63), cysJ (EbC_40480, D8MXM2)
  hydrogen sulfide + 3 NADP(+) + 3 H2O = sulfite + 3 NADPH + 4 H(+) [RHEA:13801]

Pathway: hydrogen sulfide biosynthesis (sulfur metabolism) in Erwinia billingiae Eb661.
